Organism: Mimulus guttatus
Source: PlantRegMap (part 2 of 2)
Method: promoter scan with the factor's binding motif, no further support

Genes with the motif in their promoter, continued:
Migut.E01660, Migut.C00717, Migut.A01039, Migut.E01530, Migut.D02437, Migut.C00996, Migut.M00427, Migut.F01587, Migut.H00166, Migut.C00407, Migut.D01920, Migut.J00678, Migut.L00843, Migut.B01264, Migut.K00356, Migut.H01308, Migut.M00495, Migut.B00516, Migut.B00898, Migut.I00089, Migut.D01246, Migut.D00310, Migut.F00656, Migut.A01087, Migut.F00717,
Migut.M02038, Migut.J01467, Migut.B00280, Migut.J00986, Migut.F00827, Migut.N02396, Migut.O00376, Migut.I00655, Migut.J00859, Migut.E01013, Migut.N01469, Migut.D01652, Migut.A01025, Migut.O00489, Migut.L00846, Migut.H00994, Migut.J01038, Migut.F01803, Migut.C01095, Migut.H01918, Migut.F01871, Migut.D02054, Migut.J01003, Migut.C00204, Migut.L00208,
Migut.M01746, Migut.J00085, Migut.N00315, Migut.E00179, Migut.H00373, Migut.L01273, Migut.B01614, Migut.D02557, Migut.A00541, Migut.N02267, Migut.N01145, Migut.C01228, Migut.G00919, Migut.N00609, Migut.C00107, Migut.J00380, Migut.F01194, Migut.M01439, Migut.D01242, Migut.A00321, Migut.H01150, Migut.N00247, Migut.B01081, Migut.L00704, Migut.J01019,
Migut.C01075, Migut.N01095, Migut.F01289, Migut.D00022, Migut.F01383, Migut.B01672, Migut.I00737, Migut.N02830, Migut.F01618, Migut.M01575, Migut.G00338, Migut.O00671, Migut.M01540, Migut.B00457, Migut.M02016, Migut.D02153, Migut.N00856, Migut.F01321, Migut.B00242, Migut.G00887, Migut.B00923, Migut.G00452, Migut.B00049, Migut.H01778, Migut.K01407,
Migut.K00013, Migut.H01975, Migut.B00125, Migut.D01926, Migut.H01777, Migut.N01512, Migut.I00310, Migut.A00782, Migut.B00105, Migut.N02155, Migut.M00550, Migut.M00551, Migut.B01293, Migut.J00726, Migut.N03083, Migut.D02029, Migut.H01789, Migut.O00941, Migut.I01176, Migut.D00896, Migut.K01491, Migut.I00940, Migut.A00233, Migut.C01055, Migut.H00211,
Migut.O00958, Migut.O00328, Migut.A01078, Migut.E00715, Migut.L00230, Migut.C00695, Migut.A00197, Migut.C00044, Migut.D00763, Migut.L01994, Migut.G01300, Migut.J01528, Migut.G01073, Migut.N01917, Migut.L01520, Migut.C00129, Migut.I00502, Migut.B00783, Migut.J01830, Migut.F00462, Migut.E00518, Migut.B00426, Migut.B01444, Migut.C00550, Migut.H01945,
Migut.E01042, Migut.D01691, Migut.K01179, Migut.N02146, Migut.N01294, Migut.F01140, Migut.M01072, Migut.M01775, Migut.L01652, Migut.L01818, Migut.K01218, Migut.B01383, Migut.O00372, Migut.H00266, Migut.I00817, Migut.C00307, Migut.B00482, Migut.K01410, Migut.N00367, Migut.J01488, Migut.H01131, Migut.N02165, Migut.D01684, Migut.C00900, Migut.K00296,
Migut.M00257, Migut.H00824, Migut.N02670, Migut.N02653, Migut.K00309, Migut.B00916, Migut.E00871, Migut.N03031, Migut.F01894, Migut.D01447, Migut.F01793, Migut.N01349, Migut.F01466, Migut.D00974, Migut.E00808, Migut.H00587, Migut.A00894, Migut.A00131, Migut.H00812, Migut.F01061, Migut.F01622, Migut.K01452, Migut.K01060, Migut.F01149, Migut.I00118,
Migut.H00816, Migut.I00922, Migut.B01359, Migut.G00478, Migut.L01429, Migut.H01412, Migut.M01378, Migut.D00350, Migut.B00714, Migut.M01673, Migut.E00590, Migut.F01150, Migut.O00912, Migut.J00735, Migut.M00221, Migut.K00911, Migut.G00841, Migut.B01138, Migut.J00677, Migut.M00515, Migut.C00661, Migut.I00336, Migut.M01687, Migut.I00936, Migut.F00413,
Migut.J01034, Migut.B01760, Migut.H01159, Migut.E01045, Migut.J01720, Migut.N01146, Migut.H01551, Migut.H01270, Migut.J01308, Migut.F01281, Migut.E00640, Migut.C01316, Migut.H01713, Migut.L01101, Migut.C00365, Migut.E00486, Migut.D02180, Migut.F02029, Migut.H00267, Migut.K00767, Migut.N02316, Migut.E00194, Migut.G01286, Migut.L01020, Migut.G00979,
Migut.C00124, Migut.E01619, Migut.A00093, Migut.H01486, Migut.E00079, Migut.M01015, Migut.F02039, Migut.N00511, Migut.C01351, Migut.H01861, Migut.G00886, Migut.L01463, Migut.F00843, Migut.M00344, Migut.L00194, Migut.C01081, Migut.N02252, Migut.G00892, Migut.D01294, Migut.N00368, Migut.A01210, Migut.N00424, Migut.N00148, Migut.D01135, Migut.H00088,
Migut.F01882, Migut.J01495, Migut.H00257, Migut.F01698, Migut.O00692, Migut.O00932, Migut.B01688, Migut.L00260, Migut.B00649, Migut.F01377, Migut.K00736, Migut.L00219, Migut.O00273, Migut.G00044, Migut.M00750, Migut.N02681, Migut.B01172, Migut.N02454, Migut.I00675, Migut.L01649, Migut.C00077, Migut.F00877, Migut.G00575, Migut.N00772, Migut.F01712,
Migut.B01753, Migut.N01696, Migut.B00208, Migut.A00359, Migut.D02471, Migut.N03141, Migut.K00383, Migut.N02660, Migut.I00528, Migut.N01143, Migut.M01515, Migut.E01459, Migut.J00858, Migut.I00921, Migut.H02553, Migut.D01490, Migut.K01278, Migut.G00005, Migut.F01125, Migut.F00046, Migut.F00927, Migut.N02052, Migut.J01487, Migut.D02163, Migut.N00651,
Migut.B01708, Migut.J00561, Migut.N02271, Migut.N00698, Migut.K00879, Migut.L00413, Migut.E01647, Migut.M01787, Migut.O00611, Migut.N01234, Migut.K00574, Migut.F01037, Migut.F01796, Migut.H01499, Migut.D02546, Migut.O00510, Migut.E00125, Migut.M00854, Migut.J00219, Migut.H02153, Migut.F01494, Migut.M01453, Migut.N00082, Migut.O00540, Migut.N00011,
Migut.N00660, Migut.A01236, Migut.B00763, Migut.L00061, Migut.I00065, Migut.J00961, Migut.B00593, Migut.D00512, Migut.H00395, Migut.E00513, Migut.K00944, Migut.L00106, Migut.M00185, Migut.G00605, Migut.B00595, Migut.N00197, Migut.K00238, Migut.O00710, Migut.F00487, Migut.B01692, Migut.J00934, Migut.C00406, Migut.C00519, Migut.G01143, Migut.D00812,
Migut.A01186, Migut.A00921, Migut.N02686, Migut.I01100, Migut.I00382, Migut.D02028, Migut.K01102, Migut.F02104, Migut.A01049, Migut.L00390, Migut.J00612, Migut.H02196, Migut.L00080, Migut.E01377, Migut.O00744, Migut.N01308, Migut.M01494, Migut.D01589, Migut.K00705, Migut.H01343, Migut.K01040, Migut.B00912, Migut.M00848, Migut.N02717, Migut.B00944,
Migut.N00372, Migut.H00650, Migut.A00553, Migut.N01010, Migut.K00592, Migut.H00712, Migut.D00780, Migut.G00550, Migut.E00782, Migut.C00243, Migut.M01701, Migut.B00505, Migut.F01808, Migut.D01727, Migut.N00600, Migut.E00515, Migut.C00246, Migut.N03229, Migut.N00707, Migut.B01533, Migut.B00641, Migut.D02568, Migut.N00171, Migut.N03002, Migut.A00415,
Migut.O00878, Migut.G00888, Migut.L01334, Migut.H00140, Migut.G00594, Migut.J01470, Migut.F00966, Migut.H00150, Migut.B00290, Migut.E01572, Migut.H00588, Migut.D01907, Migut.M00333, Migut.L00198, Migut.L00282, Migut.A00699, Migut.G00154, Migut.G00295, Migut.F00043, Migut.N02288, Migut.F01818, Migut.K01000, Migut.B00475, Migut.N02757, Migut.C00255,
Migut.L01365, Migut.B00945, Migut.C01265, Migut.D00798, Migut.C00664, Migut.D01875, Migut.J00966, Migut.H01152, Migut.N02411, Migut.O00627, Migut.L00089, Migut.O00676, Migut.C00250, Migut.D02263, Migut.E01074, Migut.H01709, Migut.H02031, Migut.F00775, Migut.D02261, Migut.I01177, Migut.N01105, Migut.A00082, Migut.H01483, Migut.I00980, Migut.J00989,
Migut.M01948, Migut.M01588, Migut.F00715, Migut.H01090, Migut.F01617, Migut.F00255, Migut.H02370, Migut.K00258, Migut.D01489, Migut.A00341, Migut.G00022, Migut.K01167, Migut.A01003, Migut.I00271, Migut.N01351, Migut.N00830, Migut.J01703, Migut.C00727, Migut.I00148, Migut.A01227, Migut.N01786, Migut.C00098, Migut.D01616, Migut.J00049, Migut.I00459,
Migut.A00861, Migut.J00140, Migut.O00572, Migut.D00613, Migut.L00871, Migut.G00855, Migut.H01926, Migut.C00254, Migut.C00478, Migut.K01082, Migut.D01143, Migut.K01382, Migut.D01890, Migut.O00934, Migut.B01697, Migut.A00615, Migut.G00891, Migut.M01805, Migut.F00454, Migut.N02227, Migut.B01147, Migut.E01806, Migut.A00153, Migut.J01145, Migut.G00936,
Migut.N00370, Migut.A00831, Migut.D02098, Migut.L01726, Migut.J01649, Migut.J00142, Migut.C00099, Migut.F00004, Migut.H00632, Migut.A00533, Migut.G00064, Migut.M01237, Migut.H02016, Migut.E01356, Migut.D01261, Migut.B00268, Migut.G00896, Migut.N01283, Migut.F00912, Migut.F01621, Migut.K00538, Migut.C00125, Migut.A00455, Migut.H01113, Migut.K00783,
Migut.H00179, Migut.D01891, Migut.L00550, Migut.G00981, Migut.D01657, Migut.E01139, Migut.J01252, Migut.O00377, Migut.C00251, Migut.B00449, Migut.J00217, Migut.N00598, Migut.G00910, Migut.F01290, Migut.J00062, Migut.J00945, Migut.L01244, Migut.N00768, Migut.C00381, Migut.C01404, Migut.H01225, Migut.N02981, Migut.C00809, Migut.J01335, Migut.B00393,
Migut.D01991, Migut.D02009, Migut.K00909, Migut.N02464, Migut.D00232, Migut.D00597, Migut.D02404, Migut.J01714, Migut.M01527, Migut.G00460, Migut.E00913, Migut.N01769, Migut.F01848, Migut.K00573, Migut.H01161, Migut.D02118, Migut.M00722, Migut.D01937, Migut.H01718, Migut.J01227, Migut.G00561, Migut.M01869, Migut.F01922, Migut.K00032, Migut.O00016,
Migut.N00362, Migut.C00015, Migut.K01489, Migut.I00772, Migut.H02228, Migut.E00741, Migut.D02206, Migut.N00724, Migut.O00201, Migut.M00684, Migut.B01698, Migut.M00938, Migut.A00516, Migut.C00242, Migut.C00108, Migut.D00881, Migut.N01741, Migut.E00021, Migut.M00841, Migut.K01483, Migut.L01151, Migut.D02191, Migut.F00269, Migut.B00590, Migut.H02373,
Migut.N03038, Migut.H02421, Migut.D00049, Migut.D00688, Migut.D00853, Migut.G00273, Migut.D01441, Migut.N00771, Migut.B01650, Migut.H00562, Migut.M01228, Migut.C00336, Migut.C00345, Migut.C00247, Migut.O00379, Migut.N00632, Migut.J01513, Migut.E01739, Migut.M00676, Migut.D00182, Migut.H01597, Migut.J01812, Migut.D02023, Migut.N00313, Migut.A00960,
Migut.K01084, Migut.F01634, Migut.B00857, Migut.D02185, Migut.M00484, Migut.D00048, Migut.B00233, Migut.N00729, Migut.I00216, Migut.A01211, Migut.H01703, Migut.N00512, Migut.O00399, Migut.L00529, Migut.C00904, Migut.B00316, Migut.N01753, Migut.H01200, Migut.D01148, Migut.B00780, Migut.K01234, Migut.M01681, Migut.C00100, Migut.H00789, Migut.H01457,
Migut.H00280, Migut.G00790, Migut.J01290, Migut.O00593, Migut.F00450, Migut.J00265, Migut.B01523, Migut.N00371, Migut.F01099, Migut.D02582, Migut.K00028, Migut.F00926, Migut.H02397, Migut.F00896, Migut.D01072, Migut.N00833, Migut.H02157, Migut.L00922, Migut.H01174, Migut.F00021, Migut.O00388, Migut.E01819, Migut.N00167, Migut.N00601, Migut.F01148,
Migut.C00586, Migut.K00868, Migut.H00738, Migut.F01630, Migut.N01078, Migut.H00611, Migut.N02844, Migut.J00479, Migut.N01735, Migut.H01194, Migut.N00305, Migut.N00350, Migut.L01128, Migut.L00673, Migut.D01241, Migut.J01092, Migut.C00447, Migut.D01760, Migut.K00889, Migut.E01593, Migut.M01126, Migut.B01107, Migut.F00525, Migut.J00881, Migut.I00662,
Migut.B00669, Migut.B00964, Migut.I00783, Migut.D01437, Migut.B00100, Migut.O00538, Migut.F00824, Migut.K00806, Migut.N02486, Migut.K00209, Migut.C00256, Migut.D00616, Migut.H01843, Migut.N00381, Migut.K00306, Migut.N02166, Migut.A01205, Migut.D02266, Migut.A01191, Migut.B00869, Migut.A00849, Migut.B00467, Migut.G00302, Migut.H00797, Migut.J00275,
Migut.D02150, Migut.E00611, Migut.G00363, Migut.H00337, Migut.D02124, Migut.L00756, Migut.N00875, Migut.D01836, Migut.F01960, Migut.B00586, Migut.H02528, Migut.F02016, Migut.B01105, Migut.N02438, Migut.O00188, Migut.N00733, Migut.F01806, Migut.E01555, Migut.I00606, Migut.B01263, Migut.N01087, Migut.C01409, Migut.J00688, Migut.N02806, Migut.B01842,
Migut.A01238, Migut.D00411, Migut.G01127, Migut.D00861, Migut.M00817, Migut.N01141, Migut.D00871, Migut.A01090, Migut.D02441, Migut.G01148, Migut.N01417, Migut.N01623, Migut.E01757, Migut.A00730, Migut.H00912, Migut.C00120, Migut.O00218, Migut.A01222, Migut.N02430, Migut.K01514, Migut.B01582, Migut.B00470, Migut.B01049, Migut.M00347, Migut.C00532,
Migut.J01704, Migut.B00997, Migut.H00287, Migut.E01779, Migut.K01118, Migut.H00936, Migut.E01021, Migut.E01599, Migut.D00725, Migut.F01056, Migut.L01234, Migut.F01612, Migut.L00699, Migut.D01207, Migut.A01202, Migut.C01262, Migut.N01287, Migut.O00094, Migut.B00761, Migut.J01108, Migut.M01130, Migut.C00301, Migut.M00609, Migut.G01302, Migut.F00718,
Migut.J00909, Migut.E01636, Migut.M00334, Migut.D01749, Migut.B00407, Migut.O00850, Migut.J01253, Migut.J00379, Migut.H01385, Migut.K00197, Migut.D02291, Migut.G00852, Migut.C01317, Migut.J00846, Migut.H00563, Migut.H02550, Migut.D01104, Migut.B01741, Migut.C00721, Migut.F01623, Migut.F01731, Migut.K00965, Migut.C00329, Migut.A00826, Migut.K00205,
Migut.G00403, Migut.E00705, Migut.A00472, Migut.H02068, Migut.N02630, Migut.L01856, Migut.G01002, Migut.D00754, Migut.H00208, Migut.I00577, Migut.G00978, Migut.M01244, Migut.H00807, Migut.K00814, Migut.H01462, Migut.G00890, Migut.J00949, Migut.H01745, Migut.H00304, Migut.B00655, Migut.N03281, Migut.H02199, Migut.J00804, Migut.L01741, Migut.A01184,
Migut.L01185, Migut.O00077, Migut.B01334, Migut.I00597, Migut.H00814, Migut.A01239, Migut.C00249, Migut.K01043, Migut.D01257, Migut.C01152, Migut.F00777, Migut.O00294, Migut.H02428, Migut.B00906, Migut.A01197, Migut.L00974, Migut.F00860, Migut.J01198, Migut.N02583, Migut.M00983, Migut.N02002, Migut.B01239, Migut.D00603, Migut.B00769, Migut.D00764,
Migut.N02489, Migut.C00258, Migut.D00784, Migut.N02918, Migut.M00629, Migut.N01658, Migut.F01165, Migut.B00552, Migut.N00123, Migut.H00474, Migut.G00750, Migut.B00458, Migut.F01421, Migut.L00732, Migut.L00267, Migut.F00028, Migut.B01419, Migut.D00127, Migut.H02117, Migut.J01424, Migut.N01688, Migut.M00005, Migut.M01393, Migut.C00253, Migut.O00008,
Migut.N03071, Migut.N00382, Migut.H02514, Migut.N02571, Migut.B00114, Migut.M00238, Migut.C00104, Migut.B01198, Migut.D01527, Migut.F02082, Migut.O00243, Migut.E00038, Migut.H02530, Migut.F01615, Migut.C00945, Migut.L01272, Migut.G00738, Migut.N01768, Migut.E00731, Migut.J00898, Migut.H00905, Migut.F00610, Migut.O00637, Migut.D01153, Migut.B00085,
Migut.N00327, Migut.G00412, Migut.N00630, Migut.N00642, Migut.O00701, Migut.B00164, Migut.J00569, Migut.M00107, Migut.H00779, Migut.J01128, Migut.A00906, Migut.D01946, Migut.O00414, Migut.I00392, Migut.D00576, Migut.M01071, Migut.L01562, Migut.E00506, Migut.L00053, Migut.A00696, Migut.N01106, Migut.A00658, Migut.K00614, Migut.A00601, Migut.A01223,
Migut.E00156, Migut.E00524, Migut.A01130, Migut.D01851, Migut.C01179, Migut.D02241, Migut.N02310, Migut.E01344, Migut.J01307, Migut.J01833, Migut.O00250, Migut.N00689, Migut.M00370, Migut.A00051, Migut.L00584, Migut.H01829, Migut.J00385, Migut.J01751, Migut.H00915, Migut.D02358, Migut.A01006, Migut.E00949, Migut.F00358, Migut.N00284, Migut.D00689,
Migut.M01357, Migut.N01183, Migut.O00150, Migut.N02011, Migut.A01109, Migut.I00308, Migut.N01719, Migut.D00968, Migut.K00978, Migut.L00084, Migut.L00463, Migut.A00474, Migut.A00990, Migut.I00861, Migut.C00908, Migut.M01684, Migut.K00098, Migut.E00702, Migut.E00733, Migut.B00951, Migut.N00531, Migut.J01522, Migut.C00123, Migut.G00056, Migut.J00752,
Migut.B01819, Migut.D01193, Migut.A00820, Migut.H00566, Migut.M01688, Migut.L01828, Migut.E00922, Migut.N01372, Migut.I00079, Migut.N00127, Migut.M01103, Migut.N00079, Migut.O00330, Migut.B01171, Migut.B00716, Migut.H01604, Migut.B01593, Migut.E01283, Migut.G00983, Migut.H00248, Migut.N00714, Migut.M01390, Migut.L01927, Migut.N00741, Migut.B00459,
Migut.N01766, Migut.J01065, Migut.F00293, Migut.C00801, Migut.I01165, Migut.F02133, Migut.B00016, Migut.M01476, Migut.L00939, Migut.H00745, Migut.N02820, Migut.A01194, Migut.D01168, Migut.F01293, Migut.L00035, Migut.G00032, Migut.B00833, Migut.N00042, Migut.B00719, Migut.I01113, Migut.C00105, Migut.C00106, Migut.O00609, Migut.C00788, Migut.H02374,
Migut.O00899, Migut.O00969, Migut.N01929, Migut.M01703, Migut.H00913, Migut.O00780, Migut.J01734, Migut.K01196, Migut.E00275, Migut.O00106, Migut.O00837, Migut.C00951, Migut.G01183, Migut.G00739, Migut.K01028, Migut.F01144, Migut.M00853, Migut.O00690, Migut.D02538, Migut.H01153, Migut.C00846, Migut.G01294, Migut.K00387, Migut.H00780, Migut.G01109,
Migut.J00822, Migut.F01888, Migut.F01151, Migut.C00635, Migut.M00464, Migut.J01766, Migut.A01050, Migut.N02345, Migut.C00876, Migut.D00372, Migut.J00887, Migut.K00234, Migut.F01777, Migut.N01778, Migut.F02017, Migut.G00845, Migut.I00128, Migut.J01556, Migut.B01377, Migut.G00975, Migut.L00762, Migut.J01162, Migut.N00212, Migut.I00763, Migut.M00973,
Migut.H01967, Migut.H01846, Migut.H00068, Migut.N02758, Migut.L01622, Migut.N00690, Migut.G00847, Migut.H00571, Migut.I01132, Migut.B01694, Migut.E00051, Migut.C00309, Migut.B00336, Migut.N01737, Migut.A01189, Migut.M00250, Migut.J00027, Migut.F00609, Migut.H01244, Migut.C01156, Migut.H00989, Migut.L00086, Migut.O00680, Migut.A00684, Migut.J00148,
Migut.F00702, Migut.H02093, Migut.L00322, Migut.M00060, Migut.H00336, Migut.F01598, Migut.F01921, Migut.A01080, Migut.C00319, Migut.C00157, Migut.K01451, Migut.A00358, Migut.G00367, Migut.C01088, Migut.G00920, Migut.I00695, Migut.N00230, Migut.H01914, Migut.D00440, Migut.N00470, Migut.B00468, Migut.M00958, Migut.N03010, Migut.B00592, Migut.K01259,
Migut.K00805, Migut.L00562, Migut.J01554, Migut.D00815, Migut.D02121, Migut.H02541, Migut.G01192, Migut.H02257, Migut.E00109, Migut.F01638, Migut.H01774, Migut.E00499, Migut.M01170, Migut.L00679, Migut.G00026, Migut.B00188, Migut.D00670, Migut.J00760, Migut.C01202, Migut.M01180, Migut.M01174, Migut.D01893, Migut.J00913, Migut.E01571, Migut.K00844,
Migut.N02878, Migut.D00005, Migut.H01250, Migut.G01135, Migut.C00863, Migut.M01619, Migut.H00226, Migut.B01608, Migut.F00199, Migut.N02373, Migut.J01072, Migut.I01198, Migut.O00541, Migut.G00932, Migut.D01263, Migut.K01509, Migut.E01727, Migut.J01314, Migut.B01695, Migut.J00926, Migut.D00150, Migut.H01328, Migut.D02454, Migut.G00484, Migut.J01826,
Migut.F01408, Migut.A01040, Migut.H01286, Migut.F00706, Migut.B01242, Migut.J01451, Migut.I00420, Migut.A00604, Migut.H02527, Migut.C00102, Migut.A00227, Migut.C00783, Migut.B01734, Migut.N02343, Migut.H02070, Migut.K01181, Migut.B01046, Migut.A00339, Migut.N00258, Migut.A01207, Migut.H01576, Migut.B00526, Migut.B00498, Migut.J00352, Migut.E00291,
Migut.I00595, Migut.D02237, Migut.D01737, Migut.D00472, Migut.M01528, Migut.G00812, Migut.B01030, Migut.D01486, Migut.D00065, Migut.N00463, Migut.M01740, Migut.L01388, Migut.L01916, Migut.N00591, Migut.A00288, Migut.K00928, Migut.E00911, Migut.C01100, Migut.N01083, Migut.C00304, Migut.N00072, Migut.L00192, Migut.I01050, Migut.M00485, Migut.E00565,
Migut.K00435, Migut.D00181, Migut.M01025, Migut.L00294, Migut.H02124, Migut.I00949, Migut.J00082, Migut.G01255, Migut.E00908, Migut.N02711, Migut.M00496, Migut.L01126, Migut.N00358, Migut.G00791, Migut.M01127, Migut.N02108, Migut.G00472, Migut.H00470, Migut.C00675

Regulon: Migut.I01124 targets
